Glutathione metabolism in Phallusia mammillata

Class: Sulfur metabolism. Proteins placed by automatic annotation (unreviewed entries).

Member: gamma-glutamyltransferase (EC 2.3.2.2); glutathione gamma-glutamate hydrolase (EC 3.4.19.13). Genes: Ggt1-001 (A0A6F9DE64)
  an N-terminal (5-L-glutamyl)-[peptide] + an alpha-amino acid = 5-L-glutamyl amino acid + an N-terminal L-alpha-aminoacyl-[peptide] [RHEA:23904]
  glutathione + H2O = L-cysteinylglycine + L-glutamate [RHEA:28807]
  an S-substituted glutathione + H2O = an S-substituted L-cysteinylglycine + L-glutamate [RHEA:59468]
Member: gamma-glutamyltransferase (EC 2.3.2.2); glutathione gamma-glutamate hydrolase (EC 3.4.19.13). Genes: Ggt7 (A0A6F9DDS2)
  an N-terminal (5-L-glutamyl)-[peptide] + an alpha-amino acid = 5-L-glutamyl amino acid + an N-terminal L-alpha-aminoacyl-[peptide] [RHEA:23904]
  an S-substituted glutathione + H2O = an S-substituted L-cysteinylglycine + L-glutamate [RHEA:59468]
  glutathione + H2O = L-cysteinylglycine + L-glutamate [RHEA:28807]
Member: glutathione gamma-glutamate hydrolase (EC 3.4.19.13); gamma-glutamyltransferase (EC 2.3.2.2). Genes: Ggt1-002 (A0A6F9DCX9)
  glutathione + H2O = L-cysteinylglycine + L-glutamate [RHEA:28807]
  an S-substituted glutathione + H2O = an S-substituted L-cysteinylglycine + L-glutamate [RHEA:59468]
  an N-terminal (5-L-glutamyl)-[peptide] + an alpha-amino acid = 5-L-glutamyl amino acid + an N-terminal L-alpha-aminoacyl-[peptide] [RHEA:23904]
